# Glyoxylate and dicarboxylate metabolism - Nonlabens ulvanivorans
KEGG pathway nul00630
Organism: Nonlabens ulvanivorans (Prokaryotes > Bacteria > Bacteroidota > Nonlabens)
The steps and any description are KEGG's general ones. This genome's genes are matched to them by orthology.
Only part of this genome's gene assignments is listed here.
Class: Metabolism > Carbohydrate metabolism

Glyoxylate cycle (module M00012, partly present)
1) Acetyl-CoA + Oxaloacetate <=> Citrate. Citrate + CoA <=> Acetyl-CoA + H2O + Oxaloacetate (R00351, EC 2.3.3.1). Catalysed by citrate synthase: R1T42_08255.
2) Citrate <=> cis-Aconitate. Citrate <=> cis-Aconitate + H2O (R01325, EC 4.2.1.3). Catalysed by aconitate hydratase 2 / 2-methylisocitrate dehydratase: R1T42_07615; aconitate hydratase A / 2-methylisocitrate dehydratase: R1T42_07610.
3) cis-Aconitate <=> Isocitrate. Isocitrate <=> cis-Aconitate + H2O (R01900, EC 4.2.1.3). Catalysed by aconitate hydratase 2 / 2-methylisocitrate dehydratase: R1T42_07615; aconitate hydratase A / 2-methylisocitrate dehydratase: R1T42_07610.
4) Isocitrate => Glyoxylate. Reaction R00479.
5) Acetyl-CoA + Glyoxylate => (S)-Malate. Reaction R00472 or R00473 then R10612.
6) (S)-Malate <=> Oxaloacetate. (S)-Malate + NAD+ <=> Oxaloacetate + NADH + H+ (R00342, EC 1.1.1.37). Catalysed by malate dehydrogenase: mdh (R1T42_00245).

Propanoyl-CoA metabolism, propanoyl-CoA => succinyl-CoA (module M00741, partly present)
1) Propanoyl-CoA => (S)-Methylmalonyl-CoA. Reaction R01859.
2) (S)-Methylmalonyl-CoA => (R)-Methylmalonyl-CoA. (R)-Methylmalonyl-CoA <=> (S)-Methylmalonyl-CoA (R02765, EC 5.1.99.1). Catalysed by methylmalonyl-CoA/ethylmalonyl-CoA epimerase: mce (R1T42_11695).
3) (R)-Methylmalonyl-CoA <=> Succinyl-CoA (R00833, EC 5.4.99.2). Catalysed by methylmalonyl-CoA mutase: scpA (R1T42_04510), R1T42_04515.

Further reactions
Acetyl-CoA => Acetoacetyl-CoA. 2 Acetyl-CoA <=> CoA + Acetoacetyl-CoA (R00238, EC 2.3.1.9). Catalysed by acetyl-CoA C-acetyltransferase: R1T42_05665.
(2S)-Ethylmalonyl-CoA <=> (2R)-Ethylmalonyl-CoA (R09979, EC 5.1.99.1). Catalysed by methylmalonyl-CoA/ethylmalonyl-CoA epimerase: mce.
Glycine => L-Serine. 5,10-Methylenetetrahydrofolate + Glycine + H2O <=> Tetrahydrofolate + L-Serine (R00945, EC 2.1.2.1). Catalysed by glycine hydroxymethyltransferase: glyA (R1T42_06300).
Glycine => Ammonia. Glycine + Tetrahydrofolate + NAD+ <=> 5,10-Methylenetetrahydrofolate + Ammonia + CO2 + NADH + H+ (R01221, EC 1.4.1.27). Catalysed by glycine cleavage system P protein (glycine dehydrogenase): gcvP (R1T42_02075); dihydrolipoyl dehydrogenase: lpdA (R1T42_00855), lpdA (R1T42_06150); glycine cleavage system T protein (aminomethyltransferase): gcvT (R1T42_05710); glycine cleavage system H protein: gcvH (R1T42_10360).
L-Glutamate => L-Glutamine. ATP + L-Glutamate + Ammonia <=> ADP + Orthophosphate + L-Glutamine (R00253, EC 6.3.1.2). Catalysed by glutamine synthetase: R1T42_01995.
Acetate => Acetyl-CoA. ATP + Acetate + CoA <=> AMP + Diphosphate + Acetyl-CoA (R00235, EC 6.2.1.1). Catalysed by acetyl-CoA synthetase: acs (R1T42_09190).
4-Hydroxy-2-oxoglutarate <=> Pyruvate + Glyoxylate (R00470, EC 4.1.3.42). Catalysed by 2-dehydro-3-deoxyphosphogluconate aldolase / (4S)-4-hydroxy-2-oxoglutarate aldolase: eda (R1T42_07320).

Modules complete in this genome
Glycine cleavage system (M00621)
